Piscirickettsia salmonis Psal-028
=================================

Carbohydrate-active enzymes of this genome, by CAZy family (locus or protein name [GenBank protein]).
Taxonomy ID: 1238
Lineage: cellular organisms; Bacteria; Pseudomonadati; Pseudomonadota; Gammaproteobacteria; Thiotrichales; Piscirickettsiaceae; Piscirickettsia
Glycoside Hydrolases (GH) in 12 proteins; GlycosylTransferases (GT) in 22 proteins; Carbohydrate Esterases (CE) in 2 proteins; Carbohydrate-Binding Modules (CBM) in 2 proteins

GH3
  Psal028_00050 [QGO32764.1]
  Psal028_01163 (NagZ) [QGO33848.1]
GH17
  Psal028_01265 [QGO33946.1]
GH23
  Psal028_01419 (SlT) [QGO34097.1]
GH23+CBM50+CBM50+CBM50+CBM50+CBM50
  Psal028_01502 (MltD) [QGO34180.1]
GH32
  Psal028_01035 (SacA) [QGO33720.1]
GH73
  Psal028_02083 (FlgJ) [QGO34743.1]
GH103
  Psal028_02864 (MltB) [QGO35500.1]
GHnc
  Psal028_01256 [QGO33938.1]
  Psal028_01823 [QGO34493.1]
  Psal028_01960 [QGO34627.1]
  Psal028_00706 [QGO33400.1]
GT2
  Psal028_03169 [QGO35792.1]
  Psal028_00735 (HyaD) [QGO33429.1]
  Psal028_00104 [QGO32815.1]
  Psal028_02391 (ArnC) [QGO35046.1]
  Psal028_00734 [QGO33428.1]
GT4
  Psal028_00459 (MfpsA) [QGO33159.1]
  Psal028_00106 [QGO32817.1]
  Psal028_00107 [QGO32818.1]
  Psal028_00462 [QGO33160.1]
GT9
  Psal028_00733 (RfaC) [QGO33427.1]
  Psal028_00732 (RfaF) (fragment) [QGO33426.1]
GT19
  Psal028_00793 (LpxB) [QGO33486.1]
GT28
  Psal028_00017 (MurG) [QGO32732.1]
GT30
  Psal028_00737 (WaaA) [QGO33431.1]
GT41
  Psal028_01202 [QGO33885.1]
  Psal028_01211 [QGO33894.1]
GT51
  Psal028_03004 (MrcB) [QGO35636.1]
  Psal028_03133 (MrcA) [QGO35756.1]
GT83
  Psal028_02394 (ArnT) [QGO35049.1]
GT119
  Psal028_00016 (FtsW) [QGO32731.1]
  Psal028_02865 (MrdB) [QGO35501.1]
GTnc
  Psal028_00477 (PseG) [QGO33175.1]
CE4
  Psal028_02856 [QGO35492.1]
CE11
  Psal028_00023 (LpxC) [QGO32738.1]
CBM50
  Psal028_01858 (AmiC) [QGO34527.1]